urate conversion to allantoin II

Organism: Triticum urartu
Source: WheataCyc enzyme list, placed on PMN pathways by enzyme name (computationally predicted pathway/genome database)

Identifier: PWY-7394
Pathway class: Urate Degradation
Linked pathways: (S)-(+)-allantoin -> Allantoin Degradation
Evidence in the reference record: computational

Summary (from the reference record of this pathway):
Summary from MetaCyc:

The purine degradation pathway plays an important role in nitrogen metabolism in most organisms. The final product of de novo purine biosynthesis, IMP, is degraded through sequential enzymatic steps into urate, which contains a high level of nitrogen [PMID 11891236] (see purine nucleotides degradation II (aerobic)). In most organisms, including some bacteria, plants, and certain animals, urate is metabolized via a common pathway, producing the stereospecific form (S)-(+)-allantoin as the final product [PMID 16317038]. Some organisms that are not able to degrade urate include humans, apes, birds and reptiles [PMID 16462750].

It has previously been thought that allantoin is formed from urate in a single step, catalyzed by urate oxidase. However, it is now established that the process involves three different enzymes [PMID 16462750]. In the first step of the pathway urate is oxidized to (S)-5-hydroxyisourate. There are four analogous types of urate hydroxylase enzymes, all of which hydroxylate urate to (S)-5-hydroxyisourate. The first type, encoded by the G-10284 gene, was discovered in Glycine max [PMID 16593585]. The other three types are represented by the HpxO from Klebsiella pneumoniae [PMID 19260710], HpyO from Xanthomonas campestris [PMID 23760935], and PuuD from Agrobacterium tumefaciens [PMID 26349049].

(S)-5-hydroxyisourate is relatively unstable, and indeed decomposes in vitro to yield allantoin. However, this spontaneous reaction is unlikely to be physiologically relevant, because spontaneous decomposition yields racemic allantoin, while organisms contain mostly the (S)-(+)-allantoin enantiomer.

An enzyme that catalyzes the hydrolysis of the N1-C6 bond of (S)-5-hydroxyisourate, forming (S)-2-oxo-4-hydroxy-4-carboxy-5-ureidoimidazoline, has been discovered and isolated from Glycine max [PMID 10567345]. An enzyme that catalyzes the decarboxylation of (S)-2-oxo-4-hydroxy-4-carboxy-5-ureidoimidazoline to (S)-(+)-allantoin was first discovered in mouse [PMID 16462750] and eventually purified from Klebsiella pneumoniae [PMID 20826786].

Reactions in order:
1. urate + NADH + H+ + dioxygen => (S)-5-hydroxyisourate + NAD+ + H2O (EC 1.14.13.113; RXN-11186)
   enzyme: FAD-dependent urate hydroxylase, encoded by TuG1812G0400001101.01, TuG1812G0400003130.01, TuG1812G0400003131.01, TuG1812G0400003138.01
2. (S)-5-hydroxyisourate + H2O => (S)-2-oxo-4-hydroxy-4-carboxy-5-ureidoimidazoline + H+ (EC 3.5.2.17; 3.5.2.17-RXN)
   enzyme: 5-hydroxyisourate hydrolase, encoded by TuG1812G0100004630.01, TuG1812G0100004631.01, TuG1812G0100004635.01, TuG1812G0400002365.01
3. H+ + (S)-2-oxo-4-hydroxy-4-carboxy-5-ureidoimidazoline => (S)-(+)-allantoin + CO2 (EC 4.1.1.97; RXN-6201)
   enzyme: 5-hydroxy-2-oxo-4-ureido-2,5-dihydro-1H imidazole-5-carboxylate decarboxylase, encoded by TuG1812G0100004630.01, TuG1812G0100004631.01, TuG1812G0100004635.01, TuG1812G0400002365.01

Genes (8): TuG1812G0400001101.01, TuG1812G0400003130.01, TuG1812G0400003131.01, TuG1812G0400003138.01, TuG1812G0100004630.01, TuG1812G0100004631.01, TuG1812G0100004635.01, TuG1812G0400002365.01
